Fatty acid beta-oxidation in Streptomyces griseorubiginosus

Class: Lipid metabolism. Proteins placed by automatic annotation (unreviewed entries).

Member: 3-hydroxyacyl-CoA dehydrogenase (EC 1.1.1.35). Genes: AQJ54_17535 (A0A101S2A1), AQJ54_14295 (A0A101S577)
  a (3S)-3-hydroxyacyl-CoA + NAD(+) = a 3-oxoacyl-CoA + NADH + H(+) [RHEA:22432]
